Pathway: Pantothenate and CoA biosynthesis - Paenibacillus glucanolyticus
KEGG pathway pglu00770
Organism: Paenibacillus glucanolyticus (Prokaryotes > Bacteria > Bacilli > Paenibacillus)
Projected from a reference pathway through KEGG orthologs, so not all of it need apply to this organism.
Only part of this genome's gene assignments is listed here.
Class: Metabolism > Metabolism of cofactors and vitamins

Pantothenate biosynthesis, valine/L-aspartate => pantothenate (module M00119, complete in this genome):
1) L-Valine <=> 3-Methyl-2-oxobutanoic acid. Reaction R01214.
2) 3-Methyl-2-oxobutanoic acid => 2-Dehydropantoate. 5,10-Methylenetetrahydrofolate + 3-Methyl-2-oxobutanoic acid + H2O <=> Tetrahydrofolate + 2-Dehydropantoate (R01226, EC 2.1.2.11). Catalysed by 3-methyl-2-oxobutanoate hydroxymethyltransferase: A3958_19780.
3) 2-Dehydropantoate <=> (R)-Pantoate. Reaction R02472.
4) New starting compound: L-Aspartate => beta-Alanine. L-Aspartate <=> beta-Alanine + CO2 (R00489, EC 4.1.1.11). Catalysed by aspartate 1-decarboxylase: A3958_19790.
5) (R)-Pantoate + beta-Alanine => Pantothenate. ATP + (R)-Pantoate + beta-Alanine <=> AMP + Diphosphate + Pantothenate (R02473, EC 6.3.2.1). Catalysed by pantoate--beta-alanine ligase: A3958_19785.

Further reactions:
- Pantetheine 4'-phosphate <=> Dephospho-CoA. ATP + Pantetheine 4'-phosphate <=> Diphosphate + Dephospho-CoA (R03035, EC 2.7.7.3). Catalysed by pantetheine-phosphate adenylyltransferase: coaD (A3958_26065).
- Pyruvate => (S)-2-Acetolactate. (S)-2-Acetolactate + CO2 <=> 2 Pyruvate (R00226, EC 2.2.1.6). Catalysed by acetolactate synthase I/II/III large subunit: A3958_03370; acetolactate synthase I/III small subunit: A3958_03365.
- (R)-2,3-Dihydroxy-3-methylbutanoate => 3-Methyl-2-oxobutanoic acid. (R)-2,3-Dihydroxy-3-methylbutanoate <=> 3-Methyl-2-oxobutanoic acid + H2O (R04441, EC 4.2.1.9). Catalysed by dihydroxy-acid dehydratase: A3958_16645.

Modules complete in this genome:
- Valine/isoleucine biosynthesis, pyruvate => valine / 2-oxobutanoate => isoleucine (M00019)
- Pantothenate biosynthesis, valine/L-aspartate => pantothenate (M00119)
- Coenzyme A biosynthesis, pantothenate => CoA (M00120)
